Phytohormone action > signalling peptides
Anthoceros agrestis, MapMan bin assignment (PLAZA 5.0)

Identifier: 11.10
Parent bin: Phytohormone action
Child terms with annotated genes: Phytohormone action > signalling peptides > NCRP (non-cysteine-rich-peptide) category (7); Phytohormone action > signalling peptides > CRP (cysteine-rich-peptide) category (18)

Phytohormone action > signalling peptides > NCRP (non-cysteine-rich-peptide) category (7):
AagrBONN_evm.TU.Sc2ySwM_117.3979, AagrBONN_evm.TU.Sc2ySwM_117.4035, AagrBONN_evm.TU.Sc2ySwM_117.4036, AagrBONN_evm.TU.Sc2ySwM_228.4931, AagrBONN_evm.TU.Sc2ySwM_344.3189, AagrBONN_evm.TU.Sc2ySwM_344.3222, AagrBONN_evm.TU.Sc2ySwM_368.1140

Phytohormone action > signalling peptides > CRP (cysteine-rich-peptide) category (18):
- AagrBONN_evm.TU.Sc2ySwM_368.1750
- AagrBONN_evm.TU.Sc2ySwM_228.5019
- AagrBONN_evm.TU.Sc2ySwM_368.1751
- AagrBONN_evm.TU.Sc2ySwM_344.5687
- AagrBONN_evm.TU.Sc2ySwM_368.2440
- AagrBONN_evm.TU.Sc2ySwM_344.3809
- AagrBONN_evm.TU.Sc2ySwM_117.967
- AagrBONN_evm.TU.Sc2ySwM_344.626
- AagrBONN_evm.TU.Sc2ySwM_368.917
- AagrBONN_evm.TU.Sc2ySwM_344.426
- AagrBONN_evm.TU.Sc2ySwM_228.2810
- AagrBONN_evm.TU.Sc2ySwM_344.610
- AagrBONN_evm.TU.Sc2ySwM_117.249
- AagrBONN_evm.TU.Sc2ySwM_344.5688
- AagrBONN_evm.TU.Sc2ySwM_228.2813
- AagrBONN_evm.TU.Sc2ySwM_344.1086
- AagrBONN_evm.TU.Sc2ySwM_228.5149
- AagrBONN_evm.TU.Sc2ySwM_228.2427
